Organism: Rubrivivax rivuli. Proteins placed by automatic annotation (unreviewed entries).

Other members. Genes: EOE66_20015 (A0A437RAW8)

Pathway: L-arabinan degradation (glycan metabolism) in Rubrivivax rivuli.
